MapMan bin: Nutrient uptake > nitrogen assimilation > nitrate assimilation > nitrate reductase
Species: Allium sativum
Database: MapMan bin assignment (PLAZA 5.0)
Identifier: 25.1.3.1
Parent bin: Nutrient uptake > nitrogen assimilation > nitrate assimilation

Genes assigned to this bin (2):
- Asa4G00954
- Asa7G05268
